# Vitamin B6 metabolism - Crocuta crocuta (spotted hyena)
KEGG pathway ccru00750
Organism: Crocuta crocuta (spotted hyena) (Eukaryotes > Animals > Mammals > Carnivora)
The steps and any description are KEGG's general ones. This genome's genes are matched to them by orthology.
Only part of this genome's gene assignments is listed here.
Class: Metabolism > Metabolism of cofactors and vitamins

## Reactions
2-Oxo-3-hydroxy-4-phosphobutanoate <=> O-Phospho-4-hydroxy-L-threonine. O-Phospho-4-hydroxy-L-threonine + 2-Oxoglutarate <=> 2-Oxo-3-hydroxy-4-phosphobutanoate + L-Glutamate (R05085, EC 2.6.1.52). Catalysed by phosphoserine aminotransferase: 144227667.
Pyridoxine phosphate => Pyridoxal phosphate. Pyridoxine phosphate + Oxygen <=> Hydrogen peroxide + Pyridoxal phosphate (R00278, EC 1.4.3.5). Catalysed by pyridoxamine 5'-phosphate oxidase: PNPO (144242116).
Pyridoxal => Pyridoxal phosphate. ATP + Pyridoxal <=> ADP + Pyridoxal phosphate (R00174, EC 2.7.1.35). Catalysed by pyridoxine kinase: PDXK (144224414).
Pyridoxal phosphate => Pyridoxal. Pyridoxal phosphate + H2O <=> Pyridoxal + Orthophosphate (R00173, EC 3.1.3.74). Catalysed by pyridoxal phosphate phosphatase PHOSPHO2: PHOSPHO2 (144220788).
Pyridoxal => 4-Pyridoxate. Pyridoxal + Oxygen + H2O <=> 4-Pyridoxate + Hydrogen peroxide (R01709, EC 1.2.3.1). Catalysed by aldehyde oxidase: 144217882.
Pyridoxine <=> Pyridoxal. Pyridoxine + Oxygen <=> Pyridoxal + Hydrogen peroxide (R01711, EC 1.4.3.5). Catalysed by pyridoxamine 5'-phosphate oxidase: PNPO.
Pyridoxine => Pyridoxine phosphate. ATP + Pyridoxine <=> ADP + Pyridoxine phosphate (R01909, EC 2.7.1.35). Catalysed by pyridoxine kinase: PDXK.
Pyridoxine phosphate => Pyridoxine. Pyridoxine + Orthophosphate <=> Pyridoxine phosphate + H2O (R01911, EC 3.1.3.74). Catalysed by pyridoxal phosphate phosphatase PHOSPHO2: PHOSPHO2.
Pyridoxamine phosphate => Pyridoxal phosphate. Pyridoxamine phosphate + H2O + Oxygen <=> Pyridoxal phosphate + Ammonia + Hydrogen peroxide (R00277, EC 1.4.3.5). Catalysed by pyridoxamine 5'-phosphate oxidase: PNPO.
Pyridoxamine <=> Pyridoxal. Pyridoxamine + H2O + Oxygen <=> Pyridoxal + Ammonia + Hydrogen peroxide (R01710, EC 1.4.3.5). Catalysed by pyridoxamine 5'-phosphate oxidase: PNPO.
Pyridoxamine => Pyridoxamine phosphate. ATP + Pyridoxamine <=> ADP + Pyridoxamine phosphate (R02493, EC 2.7.1.35). Catalysed by pyridoxine kinase: PDXK.
Pyridoxamine phosphate => Pyridoxamine. Pyridoxamine + Orthophosphate <=> Pyridoxamine phosphate + H2O (R02494, EC 3.1.3.74). Catalysed by pyridoxal phosphate phosphatase PHOSPHO2: PHOSPHO2.
